Riboflavin/FAD biosynthesis in Candidatus Odinarchaeum yellowstonii

Genome GCA_001940665.2 (Asgardarchaeota); 2 of 12 orthologous groups present.

- RifK, Archaeal riboflavin kinase (COG1339; EC 2.7.1.161): OdinLCB4_002280 (WEU40769.1, 227 aa)
- RibL, FAD synthase (COG0615; EC 2.7.7.2): OdinLCB4_002275 (WEU40768.1, 158 aa)
Not found in this genome: ribA (COG0807), gch3 (COG2429), ArfB (COG1402), RibD1 (COG0117), RibD2 (COG1985), RibB (COG0108), RibE (COG0054), RibC (COG0307), RibCA (COG1731), RibF1 (COG0196)
